One subsystem of Path2Models BMID000000142791, a genome-scale metabolic model of Natrinema sp. (strain J7-2): 7 reactions and 7 genes.
The model assigns no subsystems; reactions are grouped by the KEGG pathway of their KEGG reaction, so a group may be only a fragment of its pathway. Arrows are two-way because the pipeline did not curate directions.

- 2 H(+) + 3 H2O + 3 NADP(+) + hydrogen selenide ⇌ 5 H(+) + selenous acid + 3 NADPH in the intracellular. Hydrogen selenide:NADP+ oxidoreductase (EC 1.8.1.2, 1.8.1.9), encoded by NJ7G_1520 or NJ7G_1798.
- diphosphate(3-) + AMP + Sem-tRNA(Met) ⇌ L-selenomethionine + ATP + tRNA(Met) in the intracellular. Selenomethionine:tRNAMet ligase (AMP-forming) (EC 6.1.1.10), encoded by NJ7G_4193.
- 5 H(+) + L-selenomethionine + tetrahydropteroyltri-L-glutamate(4-) ⇌ 5 H(+) + selenohomocysteine + 5-methyltetrahydropteroyltri-L-glutamate(4-) in the intracellular. 5-methyltetrahydropteroyltri-L-glutamate:L-selenohomocysteine Se-methyltransferase (EC 2.1.1.13, 2.1.1.14), encoded by NJ7G_1175 or NJ7G_1176.
- H(+) + L-alanine zwitterion + an oxidized electron acceptor + hydrogen selenide ⇌ AH2 + L-selenocysteine zwitterion in the intracellular. L-selenocysteine selenide-lyase (L-alanine-forming) (EC 4.4.1.16), encoded by NJ7G_0320.
- H2O + Se-methyl-L-selenocysteine zwitterion ⇌ NH4(+) + pyruvate + methylselenol in the intracellular. Se-methyl-L-selenocysteine methaneselenol-lyase (deaminating; pyruvate-forming) (EC 4.4.1.16), encoded by NJ7G_0320.
- 2 H2O + 2 NADP(+) + methylselenol ⇌ 2 H(+) + Methylselenic acid + 2 NADPH in the intracellular. methaneselenol:NADP+ oxidoreductase (EC 1.8.1.9), encoded by NJ7G_1520 or NJ7G_1798.
- H(+) + phosphate + L-selenocysteinyl-tRNA(Sec) ⇌ selenophosphate + L-seryl-tRNA(Sec) in the intracellular. selenophosphate:L-seryl-tRNASec selenium transferase (EC 2.9.1.1), encoded by NJ7G_2712.

Subsystem: Selenocompound metabolism